Organism: Chiloscyllium punctatum. Proteins placed by automatic annotation (unreviewed entries).

Member: fructose-bisphosphatase (EC 3.1.3.11). Genes: chiPu_0003314 (A0A401S3E9), chiPu_0003315 (A0A401S3G9)
  beta-D-fructose 1,6-bisphosphate + H2O = beta-D-fructose 6-phosphate + phosphate [RHEA:11064]
Member: glucose-6-phosphatase (EC 3.1.3.9). Genes: chiPu_0008124 (A0A401SGZ3), chiPu_0008123 (A0A401SH03)
  D-glucose 6-phosphate + H2O = D-glucose + phosphate [RHEA:16689]
Member: triose-phosphate isomerase (EC 5.3.1.1); methylglyoxal synthase (EC 4.2.3.3). Genes: chiPu_0033868 (A0A401U3Z5)
  D-glyceraldehyde 3-phosphate = dihydroxyacetone phosphate [RHEA:18585]
  dihydroxyacetone phosphate = methylglyoxal + phosphate [RHEA:17937]
Other members. Genes: chiPu_0013897 (A0A401SYF6)

Pathway: gluconeogenesis (carbohydrate biosynthesis) in Chiloscyllium punctatum.
